Carbohydrate-active enzymes of one genome, by CAZy family (locus or protein name [GenBank protein]).
Glycoside Hydrolases (GH) in 31 proteins; GlycosylTransferases (GT) in 29 proteins; Carbohydrate Esterases (CE) in 6 proteins; Carbohydrate-Binding Modules (CBM) in 10 proteins

GH2
  CE91St59_08260 [BDF15563.1]
GH13
  CE91St59_08620 [BDF15599.1]
GH18
  CE91St59_36340 [BDF18371.1]
GH23
  CE91St59_31110 [BDF17848.1]
  CE91St59_35870 [BDF18324.1]
  CE91St59_08810 [BDF15618.1]
GH25
  CE91St59_00630 (fragment) [BDF14800.1]
  CE91St59_23640 [BDF17101.1]
  CE91St59_30450 [BDF17782.1]
GH29
  CE91St59_07870 [BDF15524.1]
GH42
  CE91St59_08280 [BDF15565.1]
GH65
  CE91St59_07810 [BDF15518.1]
  CE91St59_13020 [BDF16039.1]
GH73
  CE91St59_33590 [BDF18096.1]
  CE91St59_35030 [BDF18240.1]
GH77
  CE91St59_02340 [BDF14971.1]
  CE91St59_26770 (MalA) [BDF17414.1]
GH91
  CE91St59_15110 (fragment) [BDF16248.1]
GH112
  CE91St59_01730 (LnbP) [BDF14910.1]
GH123
  CE91St59_15830 [BDF16320.1]
GH129
  CE91St59_27300 [BDF17467.1]
GH172
  CE91St59_22870 [BDF17024.1]
GH190
  CE91St59_15950 (SleC) [BDF16332.1]
GHnc
  CE91St59_24240 [BDF17161.1]
GT2
  CE91St59_09820 [BDF15719.1]
  CE91St59_27710 [BDF17508.1]
  CE91St59_24050 (fragment) [BDF17142.1]
  CE91St59_24070 [BDF17144.1]
  CE91St59_06800 [BDF15417.1]
  CE91St59_24100 [BDF17147.1]
  CE91St59_23860 [BDF17123.1]
  CE91St59_24140 [BDF17151.1]
  CE91St59_07030 [BDF15440.1]
  CE91St59_24080 [BDF17145.1]
  CE91St59_15010 (fragment) [BDF16238.1]
  CE91St59_24190 [BDF17156.1]
  CE91St59_23810 (RfbN) [BDF17118.1]
GT4
  CE91St59_21960 [BDF16933.1]
  CE91St59_21260 [BDF16863.1]
  CE91St59_23930 [BDF17130.1]
GT4+GT4
  CE91St59_24090 [BDF17146.1]
GT5
  CE91St59_18900 (GlgA) [BDF16627.1]
GT28
  CE91St59_13230 (fragment) [BDF16060.1]
  CE91St59_35460 (MurG) [BDF18283.1]
GT35
  CE91St59_36490 (GlgP) [BDF18386.1]
  CE91St59_16680 (MalP) [BDF16405.1]
GT51
  CE91St59_25290 (MrcA) [BDF17266.1]
GT119
  CE91St59_22480 (FtsW) [BDF16985.1]
  CE91St59_22380 (SpovE) [BDF16975.1]
  CE91St59_18170 [BDF16554.1]
  CE91St59_19800 [BDF16717.1]
GTnc
  CE91St59_10160 [BDF15753.1]
  CE91St59_24160 [BDF17153.1]
CE4
  CE91St59_16900 [BDF16427.1]
  CE91St59_04490 [BDF15186.1]
  CE91St59_23740 (fragment) [BDF17111.1]
  CE91St59_13240 [BDF16061.1]
  CE91St59_21800 [BDF16917.1]
CE9
  CE91St59_08530 (NagA) [BDF15590.1]
CBM32
  CE91St59_13060 [BDF16043.1]
CBM32+CBM32+CBM32+GH136
  CE91St59_13040 [BDF16041.1]
CBM34+GH13
  CE91St59_01040 [BDF14841.1]
CBM48+GH13
  CE91St59_16410 [BDF16378.1]
  CE91St59_21390 (Glgb_1) [BDF16876.1]
  CE91St59_35190 (Glgb_2) [BDF18256.1]
  CE91St59_21450 (GlgX) [BDF16882.1]
CBM50
  CE91St59_01170 [BDF14854.1]
  CE91St59_02360 [BDF14973.1]
CBM50+GH18
  CE91St59_16720 (YaaH) [BDF16409.1]

This is [Clostridium] scindens CE91-St59.